Pyridoxal 5'-phosphate biosynthesis in Aspergillus sydowii CBS 593.65

Class: Cofactor biosynthesis. Proteins placed by automatic annotation (unreviewed entries).

Member: pyridoxal 5'-phosphate synthase (glutamine hydrolyzing) (EC 4.3.3.6). Genes: ASPSYDRAFT_152745 (A0A1L9TFS0)
  aldehydo-D-ribose 5-phosphate + D-glyceraldehyde 3-phosphate + L-glutamine = pyridoxal 5'-phosphate + L-glutamate + phosphate + 3 H2O + H(+) [RHEA:31507]
